Organism: Rattus norvegicus (translated from human by orthology)
Evidence: text mining, prediction, high-throughput screens or automatic expansion of pathway diagrams; not curated as such by hand

Text-mined or predicted regulation:
- Transcription factors without a cited paper, each regulates transcription of [this gene product]: A0A0G2K7Q3, A6HID6, A6JL80, Arid3a, Atf7, Bach2, Creb1, Esrra, Etv1, Fli1, Hnf4g, Mafb, Maff, Max, Meis1, Meis2, Mnt, Ncoa3, Nfatc1, Nfe2, Nfe2l2, Nfyb, Nr5a2, Pgr, Q6MG87, Rela, Snai2, Tfap2a, Znf24 [ReMap, DoRothEA confidence D]; A0A8I5ZMQ8 [ARACNe-GTEx, PAZAR, DoRothEA confidence D]; A6IHU9, E2f4, Egr1, Ets1, Fos, Gata2, Gata3, Hnf4a, Mitf [PAZAR, DoRothEA confidence D]; Esr1, Foxa1, Spi1, Tfap2c [PAZAR, ReMap, DoRothEA confidence B]

Target: Usp10
Identifier: A0A8I5ZPC2